# Pyrimidine metabolism - Butyrate-producing bacterium SS3/4
KEGG pathway bprs00240
Organism: Butyrate-producing bacterium SS3/4 (Prokaryotes > Bacteria > Clostridia > unclassified Eubacteriales)
The steps and any description are KEGG's general ones. This genome's genes are matched to them by orthology.
Class: Metabolism > Nucleotide metabolism

De novo pyrimidine biosynthesis, glutamine (+ PRPP) => UMP (module M00051, complete in this genome):
1. L-Glutamine => Carbamoyl phosphate. 2 ATP + L-Glutamine + HCO3- + H2O <=> 2 ADP + Orthophosphate + L-Glutamate + Carbamoyl phosphate (R00575, EC 6.3.5.5). Catalysed by carbamoyl-phosphate synthase large subunit: CK3_23160; carbamoyl-phosphate synthase small subunit: CK3_23150.
2. Carbamoyl phosphate => N-Carbamoyl-L-aspartate. Carbamoyl phosphate + L-Aspartate <=> Orthophosphate + N-Carbamoyl-L-aspartate (R01397, EC 2.1.3.2). Catalysed by aspartate carbamoyltransferase catalytic subunit: CK3_23380; aspartate carbamoyltransferase regulatory subunit: CK3_23370.
3. N-Carbamoyl-L-aspartate <=> (S)-Dihydroorotate. (S)-Dihydroorotate + H2O <=> N-Carbamoyl-L-aspartate (R01993, EC 3.5.2.3). Catalysed by dihydroorotase: CK3_00270, CK3_33730.
4. (S)-Dihydroorotate <=> Orotate. (S)-Dihydroorotate + NAD+ <=> Orotate + H+ + NADH (R01869, EC 1.3.1.14). Catalysed by dihydroorotate dehydrogenase electron transfer subunit: CK3_16100; dihydroorotate dehydrogenase (NAD+) catalytic subunit: CK3_16090.
5. Orotate + 5-Phospho-alpha-D-ribose 1-diphosphate <=> Orotidine 5'-phosphate. Orotidine 5'-phosphate + Diphosphate <=> Orotate + 5-Phospho-alpha-D-ribose 1-diphosphate (R01870, EC 2.4.2.10). Catalysed by orotate phosphoribosyltransferase: CK3_16080.
6. Orotidine 5'-phosphate => UMP. Orotidine 5'-phosphate <=> UMP + CO2 (R00965, EC 4.1.1.23). Catalysed by orotidine-5'-phosphate decarboxylase: CK3_16110.

Further reactions:
  3-Ureidopropionate => beta-Alanine. 3-Ureidopropionate + H2O <=> beta-Alanine + CO2 + Ammonia (R00905, EC 3.5.1.6). Catalysed by beta-ureidopropionase: CK3_24770; beta-ureidopropionase / N-carbamoyl-L-amino-acid hydrolase: CK3_06300, CK3_06330, CK3_30780.
  (R)-3-Ureidoisobutyrate => (R)-3-Amino-2-methylpropanoate. (R)-3-Ureidoisobutyrate + H2O <=> (R)-3-Amino-2-methylpropanoate + CO2 + Ammonia (R04666, EC 3.5.1.6). Catalysed by beta-ureidopropionase: CK3_24770; beta-ureidopropionase / N-carbamoyl-L-amino-acid hydrolase: CK3_06300, CK3_06330, CK3_30780.
  UDP => dUDP. dUDP + Thioredoxin disulfide + H2O <=> Thioredoxin + UDP (R02018, EC 1.17.4.1). Catalysed by ribonucleoside-diphosphate reductase beta chain: CK3_14560.
  dUTP => dUMP. dUTP + H2O <=> dUMP + Diphosphate (R02100, EC 3.6.1.23). Catalysed by dUTP diphosphatase: CK3_16470.
  UMP <=> UDP. ATP + UMP <=> ADP + UDP (R00158, EC 2.7.4.22). Catalysed by uridylate kinase: CK3_24540.
  Uracil => UMP. UMP + Diphosphate <=> Uracil + 5-Phospho-alpha-D-ribose 1-diphosphate (R00966, EC 2.4.2.9). Catalysed by uracil phosphoribosyltransferase: CK3_28040.
  Uridine => UMP. ATP + Uridine <=> ADP + UMP (R00964, EC 2.7.1.48). Catalysed by uridine kinase: CK3_12300, CK3_23280.
  Uridine => UMP. UTP + Uridine <=> UDP + UMP (R00967). Catalysed by uridine kinase: CK3_12300, CK3_23280.
  Uridine => UMP. GTP + Uridine <=> GDP + UMP (R00968, EC 2.7.1.48). Catalysed by uridine kinase: CK3_12300, CK3_23280.
  Uridine => UMP. ITP + Uridine <=> IDP + UMP (R00970). Catalysed by uridine kinase: CK3_12300, CK3_23280.
  Uridine <=> Uracil. Uridine + Orthophosphate <=> Uracil + alpha-D-Ribose 1-phosphate (R01876, EC 2.4.2.3). Catalysed by uridine phosphorylase: CK3_00450, CK3_23130.
  Uridine => UMP. dGTP + Uridine <=> dGDP + UMP (R01880). Catalysed by uridine kinase: CK3_12300, CK3_23280.
  Uridine => UMP. dTTP + Uridine <=> dTDP + UMP (R02097). Catalysed by uridine kinase: CK3_12300, CK3_23280.
  Uridine => UMP. dCTP + Uridine <=> dCDP + UMP (R02327). Catalysed by uridine kinase: CK3_12300, CK3_23280.
  Uridine => UMP. dUTP + Uridine <=> dUDP + UMP (R02332). Catalysed by uridine kinase: CK3_12300, CK3_23280.
  Deoxyuridine <=> Uracil. Deoxyuridine + Orthophosphate <=> Uracil + 2-Deoxy-D-ribose 1-phosphate (R02484, EC 2.4.2.3). Catalysed by uridine phosphorylase: CK3_00450, CK3_23130.
  dTTP => dTMP. dTTP + H2O <=> dTMP + Diphosphate (R11323, EC 3.6.1.-). Catalysed by nucleoside triphosphate pyrophosphatase: CK3_33400.
  UTP => UMP. UTP + H2O <=> UMP + Diphosphate (R00662, EC 3.6.1.-). Catalysed by nucleoside triphosphate pyrophosphatase: CK3_33400.
  UTP => dUTP. UTP + Formate <=> dUTP + CO2 + H2O (R11635, EC 1.1.98.6). Catalysed by ribonucleoside-triphosphate reductase (formate): CK3_02300, CK3_21360, CK3_22750.
  CTP => CMP. CTP + H2O <=> CMP + Diphosphate (R00515, EC 3.6.1.-). Catalysed by nucleoside triphosphate pyrophosphatase: CK3_33400.
  Cytidine => CMP. ATP + Cytidine <=> ADP + CMP (R00513, EC 2.7.1.48). Catalysed by uridine kinase: CK3_12300, CK3_23280.
  Cytidine => CMP. UTP + Cytidine <=> UDP + CMP (R00516). Catalysed by uridine kinase: CK3_12300, CK3_23280.
  CMP <=> CDP. ATP + CMP <=> ADP + CDP (R00512, EC 2.7.4.25). Catalysed by CMP/dCMP kinase: CK3_32160.
  CDP => dCDP. dCDP + Thioredoxin disulfide + H2O <=> Thioredoxin + CDP (R02024, EC 1.17.4.1). Catalysed by ribonucleoside-diphosphate reductase beta chain: CK3_14560.
  dCMP => dUMP. dCMP + H2O <=> dUMP + Ammonia (R01663, EC 3.5.4.12). Catalysed by dCMP deaminase: CK3_09480.
  dCMP <=> dCDP. ATP + dCMP <=> ADP + dCDP (R01665, EC 2.7.4.25). Catalysed by CMP/dCMP kinase: CK3_32160.
  Deoxycytidine => Deoxyuridine. Deoxycytidine + H2O <=> Deoxyuridine + Ammonia (R02485, EC 3.5.4.5). Catalysed by cytidine deaminase: CK3_29390.
  Cytidine => CMP. GTP + Cytidine <=> GDP + CMP (R00517, EC 2.7.1.48). Catalysed by uridine kinase: CK3_12300, CK3_23280.
  Cytidine => CMP. dATP + Cytidine <=> dADP + CMP (R01548). Catalysed by uridine kinase: CK3_12300, CK3_23280.
  Cytidine => Uridine. Cytidine + H2O <=> Uridine + Ammonia (R01878, EC 3.5.4.5). Catalysed by cytidine deaminase: CK3_29390.
  Cytidine => CMP. dGTP + Cytidine <=> dGDP + CMP (R02091). Catalysed by uridine kinase: CK3_12300, CK3_23280.
  Cytidine => CMP. dCTP + Cytidine <=> dCDP + CMP (R02371). Catalysed by uridine kinase: CK3_12300, CK3_23280.
  Cytidine => CMP. dUTP + Cytidine <=> dUDP + CMP (R02372). Catalysed by uridine kinase: CK3_12300, CK3_23280.
  CTP => dCTP. CTP + Formate <=> dCTP + CO2 + H2O (R11636, EC 1.1.98.6). Catalysed by ribonucleoside-triphosphate reductase (formate): CK3_02300, CK3_21360, CK3_22750.

Compounds on the reference map, across all species:
UDP; DNA; RNA; CMP; CTP; L-Glutamine; UTP; Urea; beta-Alanine; UMP; Uracil; CDP; 5-Phospho-alpha-D-ribose 1-diphosphate; Carbamoyl phosphate; Thymine; Thymidine; 3-Oxopropanoate; dCMP; Orotate; Uridine; (S)-Dihydroorotate; dTDP; dTMP; dUMP; Cytosine; Malonate; 5,6-Dihydrouracil; N-Carbamoyl-L-aspartate; dCTP; dTTP; dUTP; Cytidine; Deoxyuridine; 2-Deoxy-D-ribose 1-phosphate; dCDP; Barbiturate; Deoxycytidine; 3',5'-Cyclic CMP; 3-Hydroxypropanoate; Orotidine 5'-phosphate; Pseudouridine 5'-phosphate; (R)-3-Amino-2-methylpropanoate; dUDP; 3'-UMP; Carbamate; Pseudouridine; Methylmalonate; 2',3'-Cyclic CMP; 2',3'-Cyclic UMP; 5-Methylcytosine; 3-Ureidopropionate; 5-Hydroxymethyldeoxycytidylate; 5-Methylbarbiturate; 3'-CMP; P1,P4-Bis(5'-uridyl) tetraphosphate; 2'-Deoxy-5-hydroxymethylcytidine-5'-diphosphate; 2'-Deoxy-5-hydroxymethylcytidine-5'-triphosphate; 3-Oxo-3-ureidopropanoate; (Z)-3-Ureidoacrylate peracid; (Z)-3-Peroxyaminoacrylate; Aminoacrylate; Ureidoacrylate; 3-Oxo-3-ureidoisobutyrate; (R)-5,6-Dihydrothymine; (R)-3-Ureidoisobutyrate; 3',5'-Cyclic UMP

Modules complete in this genome:
  De novo pyrimidine biosynthesis, glutamine (+ PRPP) => UMP (M00051)

Related pathways:
  Pentose phosphate pathway; Arginine biosynthesis; Alanine, aspartate and glutamate metabolism; Valine, leucine and isoleucine degradation; beta-Alanine metabolism
